Organism: Frigoriflavimonas asaccharolytica. Proteins placed by automatic annotation (unreviewed entries).

Other members. Genes: HNQ03_000921 (A0A8J8G5Y8)

Pathway: dimethylallyl diphosphate biosynthesis (isoprenoid biosynthesis) in Frigoriflavimonas asaccharolytica.
